Protein biosynthesis > organelle machinery > plastidial ribosome > large ribosomal subunit proteome > component psPSRP6
Brassica oleracea, MapMan bin assignment (PLAZA 5.0)

Identifier: 17.7.2.1.33
Parent bin: Protein biosynthesis > organelle machinery > plastidial ribosome > large ribosomal subunit proteome

Genes assigned to this bin (4):
BolC3t13482H, BolC9t58765H, BolC2t06848H, BolC9t58763H
